O-Antigen nucleotide sugar biosynthesis - Haloferax volcanii SVX82
KEGG pathway hln00541
Organism: Haloferax volcanii SVX82 (Prokaryotes > Archaea > Methanobacteriota > Haloferax)
Derived from the reference map by orthology, which does not show that the pathway is active here.
Class: Metabolism > Glycan biosynthesis and metabolism

UDP-ManNAcA biosynthesis, UDP-GlcNAc => UDP-ManNAcA (module M01014, complete in this genome):
Step 1: UDP-N-acetyl-alpha-D-glucosamine <=> UDP-N-acetyl-D-mannosamine (R00420, EC 5.1.3.14). Catalysed by UDP-N-acetylglucosamine 2-epimerase (non-hydrolysing): wecB (SVXHx_2511), wecB (SVXHx_4252).
Step 2: UDP-N-acetyl-D-mannosamine => UDP-N-acetyl-D-mannosaminouronate. UDP-N-acetyl-D-mannosamine + 2 NAD+ + H2O <=> UDP-N-acetyl-D-mannosaminouronate + 2 NADH + 2 H+ (R03317, EC 1.1.1.336). Catalysed by UDP-N-acetyl-D-mannosaminuronic acid dehydrogenase: wecC (SVXHx_2512).

Further reactions:
UDP-glucose => UDP-glucuronate. UDP-glucose + H2O + 2 NAD+ <=> UDP-glucuronate + 2 NADH + 2 H+ (R00286, EC 1.1.1.22). Catalysed by UDPglucose 6-dehydrogenase: aglm (SVXHx_1477), aglm2 (SVXHx_2508).
D-Glucose 1-phosphate => dTDP-glucose. dTTP + D-Glucose 1-phosphate <=> Diphosphate + dTDP-glucose (R02328, EC 2.7.7.24). Catalysed by glucose-1-phosphate thymidylyltransferase: rfbA (SVXHx_1031), aglf (SVXHx_1473), aglf2 (SVXHx_2509), rfbA2 (SVXHx_2520), SVXHx_4037; UDP-N-acetylglucosamine diphosphorylase / glucose-1-phosphate thymidylyltransferase / UDP-N-acetylgalactosamine diphosphorylase / glucosamine-1-phosphate N-acetyltransferase / galactosamine-1-phosphate N-acetyltransferase: SVXHx_2523, SVXHx_4046.
D-Mannose 1-phosphate <=> GDP-mannose. GTP + D-Mannose 1-phosphate <=> Diphosphate + GDP-mannose (R00885, EC 2.7.7.13). Catalysed by mannose-1-phosphate guanylyltransferase: manc (SVXHx_0275).
N-Acetyl-alpha-D-glucosamine 1-phosphate => UDP-N-acetyl-alpha-D-glucosamine. UTP + N-Acetyl-alpha-D-glucosamine 1-phosphate <=> Diphosphate + UDP-N-acetyl-alpha-D-glucosamine (R00416, EC 2.7.7.23). Catalysed by UDP-N-acetylglucosamine diphosphorylase / glucose-1-phosphate thymidylyltransferase / UDP-N-acetylgalactosamine diphosphorylase / glucosamine-1-phosphate N-acetyltransferase / galactosamine-1-phosphate N-acetyltransferase: SVXHx_2523, SVXHx_4046.

Modules complete in this genome:
UDP-ManNAcA biosynthesis, UDP-GlcNAc => UDP-ManNAcA (M01014)
